Lactobacillus kisonensis DSM 19906 = JCM 15041 (Tjmoutinho/Lactobacillus), a genome-scale metabolic model of Lentilactobacillus kisonensis DSM 19906 = JCM 15041: subsystems with one or two reactions
The model file names no subsystems; reactions are grouped by the subsystem or pathway that their identifiers have in BiGG, VMH, KEGG or MetaCyc, so a group may be only a fragment of its pathway.

Biosynthesis of siderophore group nonribosomal peptides
1. Isochorismate pyruvate-hydrolase (rxn02177_c), EC 3.3.2.1
   H2O + Isochorismate => Pyruvate + 2,3-Dihydroxy-2,3-dihydrobenzoate  (cytosol)
   Genes: 1423766_._4_._peg_._2875

S-adenosyl-L-methionine cycle I
1. S-ribosylhomocysteine lyase (rxn05958_c), EC 4.4.1.21
   S-Ribosylhomocysteine => Homocysteine + 4-5-dihydroxy-2-3-pentanedione  (cytosol)
   Genes: 1423766_._4_._peg_._781

Methane metabolism
1. D-arabino-hex-3-ulose-6-phosphate isomerase (rxn03644_c), EC 5.3.1.27
   D-arabino-6-Phospho-hex-3-ulose <=> D-fructose-6-phosphate  (cytosol)
   Genes: 1423766_._4_._peg_._967
2. ATP:D-fructose-6-phosphate 1-phosphotransferase (rxn00545_c), EC 2.7.1.11
   ATP + D-fructose-6-phosphate <=> ADP + H+ + D-fructose-1,6-bisphosphate  (cytosol)
   Genes: 1423766_._4_._peg_._2798 or 1423766_._4_._peg_._301

Ethylbenzene degradation
1. 2-Hydroxy-6-oxo-octa-2,4-dienoate acylhydrolase (rxn03667_c), EC 3.7.1.-
   H2O + 2-Hydroxy-6-oxo-octa-2,4-dienoate <=> H+ + Propionate + Oxopent-4-enoate  (cytosol)
   Genes: 1423766_._4_._peg_._680

(aminomethyl)phosphonate degradation
1. diphosphate phosphohydrolase (rxn00001_c), EC 3.6.1.1
   H2O + PPi => 2 Phosphate + H+  (cytosol)
   Genes: 1423766_._4_._peg_._156

Phosphonate and phosphinate metabolism
1. CTP:ethanolamine-phosphate cytidylyltransferase (rxn02961_c), EC 2.7.7.14
   CTP + Ciliatine <=> PPi + H+ + CMPciliatine  (cytosol)
   Genes: 1423766_._4_._peg_._243

Taurine and hypotaurine metabolism
1. ATP:acetate phosphotransferase (rxn00225_c), EC 2.7.2.1, 2.7.2.15
   ATP + Acetate <=> ADP + Acetylphosphate  (cytosol)
   Genes: 1423766_._4_._peg_._2032 or 1423766_._4_._peg_._2900 or 1423766_._4_._peg_._5
2. acetyl-CoA:phosphate acetyltransferase (rxn00173_c), EC 2.3.1.8
   Phosphate + Acetyl-CoA <=> CoA + Acetylphosphate  (cytosol)
   Genes: 1423766_._4_._peg_._893

pyruvate fermentation to opines
1. N-(D-1-carboxyethyl)-beta-alanine:NAD+ oxidoreductase (beta-alanine-forming) (rxn00655_c), EC 1.5.1.26
   H2O + NAD + beta-Alanopine <=> NADH + Pyruvate + H+ + beta-Alanine  (cytosol)
   Genes: 1423766_._4_._peg_._104

L-proline biosynthesis II (from arginine)
1. L-Citrulline N5-carbamoyldihydrolase (rxn00465_c), EC 3.5.1.20
   H2O + 2 H+ + Citrulline <=> CO2 + NH3 + Ornithine  (cytosol)
   Genes: 1423766_._4_._peg_._2498

poly(ribitol phosphate) wall teichoic acid biosynthesis I (B. subtilis)
1. UDP-N-acetyl-D-mannosamine:N-acetyl-beta-D-glucosaminyldiphosphoundecaprenol beta-1,4-N-acetylmannosaminyltransferase (rxn03852_c), EC 2.4.1.187
   UDP-N-acetyl-D-mannosamine + Undecaprenyl diphospho N-acetyl-glucosamine <=> UDP + N-Acetyl-beta-D-mannosaminyl-1,4-N-acetyl-D- glucosaminyldiphosphoundecaprenol  (cytosol)
   Genes: 1423766_._4_._peg_._504

Steroid biosynthesis
1. rxn07312 (rxn07312_c), EC 2.1.1.41
   S-Adenosyl-L-methionine + Cycloartenol <=> S-Adenosyl-homocysteine + H+ + 24-Methylenecycloartanol  (cytosol)
   Genes: 1423766_._4_._peg_._103
2. S-Adenosyl-L-methionine:zymosterol C-methyltransferase (rxn03063_c), EC 2.1.1.41
   S-Adenosyl-L-methionine + Zymosterol <=> S-Adenosyl-homocysteine + H+ + Fecosterol  (cytosol)
   Genes: 1423766_._4_._peg_._103

fructan biosynthesis
1. sucrose:sucrose 1'-beta-D-fructosyltransferase (rxn00012_c), EC 2.4.1.99
   2 Sucrose <=> D-Glucose + 1F-beta-D-Fructosylsucrose  (cytosol)
   Genes: 1423766_._4_._peg_._2189 or 1423766_._4_._peg_._2320 or 1423766_._4_._peg_._503

glycerol degradation I
1. glycerol transport in/out via diffusion reversible (rxn05581_c)
   Glycerol [cytosol] <=> Glycerol [extracellular]
   Genes: 1423766_._4_._peg_._2918

citrate lyase activation
1. ATP:3'-dephospho-CoA 5-triphosphoribosyltransferase (rxn09320_c), EC 2.4.2.52, 2.7.8.25
   ATP + Dephospho-CoA <=> Adenine + 2'-(5''-triphosphoribosyl)-3'-dephospho-CoA  (cytosol)
   Genes: 1423766_._4_._peg_._630

Clavulanic acid biosynthesis
1. rxn03762 (rxn03762_c), EC 2.5.1.66
   L-Arginine + Glyceraldehyde3-phosphate <=> Phosphate + H+ + L-N2-(2-Carboxyethyl)arginine  (cytosol)
   Genes: 1423766_._4_._peg_._1296 or 1423766_._4_._peg_._539

Riboflavin metabolism
1. ATP:riboflavin 5'-phosphotransferase (rxn00392_c), EC 2.7.1.26
   ATP + Riboflavin <=> ADP + FMN + H+  (cytosol)
   Genes: 1423766_._4_._peg_._40 and 1423766_._4_._peg_._40
2. ATP:FMN adenylyltransferase (rxn00122_c), EC 2.7.7.2
   ATP + FMN => PPi + FAD  (cytosol)
   Genes: 1423766_._4_._peg_._40 and 1423766_._4_._peg_._40

Aminobenzoate degradation
1. Acylamide aminohydrolase (rxn03869_c), EC 3.5.1.4
   H2O + Benzamide => NH3 + Benzoate  (cytosol)
   Genes: 1423766_._4_._peg_._2855
2. rxn07622 (rxn07622_c), EC 3.7.1.-
   H2O + Dihydrophloroglucinol <=> H+ + 3-Hydroxy-5-oxohexanoate  (cytosol)
   Genes: 1423766_._4_._peg_._680

acetyl-CoA fermentation to butanoate II
1. (S)-3-Hydroxybutanoyl-CoA:NADP+ oxidoreductase (rxn03861_c), EC 1.1.1.157, 1.1.1.36
   NADP + 3-Hydroxybutanoyl-CoA <=> NADPH + 2 H+ + Acetoacetyl-CoA  (cytosol)
   Genes: 1423766_._4_._peg_._2530 or 1423766_._4_._peg_._358

Synthesis and degradation of ketone bodies
1. acetyl-CoA:acetoacetyl-CoA C-acetyltransferase (thioester-hydrolysing, carboxymethyl-forming) (rxn01454_c), EC 2.3.3.10, 4.1.3.5
   H2O + Acetyl-CoA + Acetoacetyl-CoA => CoA + H+ + HMG-CoA  (cytosol)
   Genes: 1423766_._4_._peg_._14

1,3-propanediol biosynthesis (engineered)
1. D-glucose transport in via proton symport (rxn05573_c)
   D-Glucose [extracellular] + H+ [extracellular] <=> D-Glucose [cytosol] + H+ [cytosol]
   Genes: 1423766_._4_._peg_._1959

Arachidonic acid metabolism
1. Glutathione: 15-HPETE oxidoreductase (rxn04841_c), EC 1.11.1.9
   2 GSH + 15(S)-HPETE <=> H2O + Oxidized glutathione + 15(S)-HETE  (cytosol)
   Genes: 1423766_._4_._peg_._2586
2. Glutathione: 5-HPETE oxidoreductase (rxn04840_c), EC 1.11.1.9
   2 GSH + 5(S)-HPETE <=> H2O + Oxidized glutathione + 5-HETE  (cytosol)
   Genes: 1423766_._4_._peg_._2586

Ether lipid metabolism
1. rxn07261 (rxn07261_c), EC 2.7.8.1
   CMP + 2 H+ + Plasmenylethanolamine <=> CDPethanolamine + 1-Alkenyl-2-acylglycerol  (cytosol)
   Genes: 1423766_._4_._peg_._1576
2. CDPethanolamine:1-alkyl-2-acylglycerol ethanolaminephosphotransferase (rxn07100_c), EC 2.7.8.1
   CDPethanolamine + 1-Alkyl-2-acylglycerol <=> CMP + 2 H+ + 1-Alkyl-2-acylglycerophosphoethanolamine  (cytosol)
   Genes: 1423766_._4_._peg_._1576

Lipoic acid metabolism
1. ATP:lipoate adenylyltransferase (rxn07584_c), EC 2.7.7.63
   ATP + Lipoate <=> PPi + Lipoyl-AMP  (cytosol)
   Genes: 1423766_._4_._peg_._1274 or 1423766_._4_._peg_._1383 or 1423766_._4_._peg_._2080

DDT degradation
1. rxn06905 (rxn06905_c), EC 3.7.1.-
   H2O + 6-Oxo-2-hydroxy-7-(4'-chlorophenyl)-3,8,8-trichloroocta-2E,4E,7E- trienoate <=> H+ + 2-(4'-Chlorophenyl)-3,3-dichloropropenoate + 2-Hydroxy-3-chloropenta-2,4-dienoate  (cytosol)
   Genes: 1423766_._4_._peg_._680

Chloroalkane and chloroalkene degradation
1. trans-3-Chloro-2-propene-1-ol:NAD+ oxidoreductase (rxn14054_c), EC 1.1.1.1
   NAD + trans-3-Chloro-2-propene-1-ol <=> NADH + H+ + 3-Chloroallyl aldehyde  (cytosol)
   Genes: 1423766_._4_._peg_._1356 or 1423766_._4_._peg_._1370 or 1423766_._4_._peg_._1718 or 1423766_._4_._peg_._1974 or 1423766_._4_._peg_._2128 or 1423766_._4_._peg_._2163 or 1423766_._4_._peg_._236 or 1423766_._4_._peg_._909
2. cis-3-Chloro-2-propene-1-ol:NAD+ oxidoreductase (rxn14089_c), EC 1.1.1.1
   NAD + cis-3-Chloro-2-propene-1-ol <=> NADH + H+ + cis-3-Chloroallyl aldehyde  (cytosol)
   Genes: 1423766_._4_._peg_._1356 or 1423766_._4_._peg_._1370 or 1423766_._4_._peg_._1718 or 1423766_._4_._peg_._1974 or 1423766_._4_._peg_._2128 or 1423766_._4_._peg_._2163 or 1423766_._4_._peg_._236 or 1423766_._4_._peg_._909

Flavone and flavonol biosynthesis
1. S-Adenosyl-L-methionine:5,7,4'-trihydroxyflavone 4'-O-methyltransferase (rxn02548_c), EC 2.1.1.75
   S-Adenosyl-L-methionine + Apigenin <=> S-Adenosyl-homocysteine + H+ + Acacetin  (cytosol)
   Genes: 1423766_._4_._peg_._1231

rubber biosynthesis
1. Farnesyl diphosphate:Isopentenyl diphosphate farnesyl cistransferase (rxn03843_c), EC 2.5.1.-
   Isopentenyldiphosphate + Farnesyldiphosphate => PPi + H+ + trans,trans,cis-Geranylgeranyl diphosphate  (cytosol)
   Genes: 1423766_._4_._peg_._28

beta-Alanine metabolism
1. beta-alanyl-CoA ammonia-lyase (acryloyl-CoA-forming) (rxn02182_c), EC 4.3.1.6
   beta-Alanyl-CoA <=> NH3 + Acrylyl-CoA  (cytosol)
   Genes: 1423766_._4_._peg_._704
2. 3-aminopropanal:NAD+ oxidoreductase (rxn00653_c), EC 1.2.1.-, 1.2.1.19, 1.2.1.3
   NADH + 2 H+ + beta-Alanine <=> H2O + NAD + 3-Aminopropanal  (cytosol)
   Genes: 1423766_._4_._peg_._2162

Nitrogen metabolism
1. nitrite:NADP+ oxidoreductase (rxn00572_c), EC 1.7.1.2, 1.7.1.3
   H2O + NADP + Nitrite <=> NADPH + H+ + Nitrate  (cytosol)
   Genes: 1423766_._4_._peg_._2508

sophoraflavanone G biosynthesis
1. dimethylallyl-diphosphate:leachianone-G 2''-dimethylallyltransferase (rxn14090_c), EC 2.5.1.71
   DMAPP + Leachianone G <=> PPi + H+ + Sophoraflavanone G  (cytosol)
   Genes: 1423766_._4_._peg_._212

heterolactic fermentation
1. rxn11040 (rxn11040_c), EC 1.1.1.343, 1.1.1.44
   NAD + 6-Phospho-D-gluconate <=> NADH + CO2 + D-Ribulose5-phosphate  (cytosol)
   Genes: 1423766_._4_._peg_._1360 or 1423766_._4_._peg_._2004

ATP biosynthesis
1. F(1)-ATPase (rxn10042_c), EC 3.6.3.14, 7.1.2.2
   ADP [cytosol] + Phosphate [cytosol] + 4 H+ [extracellular] <=> H2O [cytosol] + ATP [cytosol] + 3 H+ [cytosol]
   Genes: 1423766_._4_._peg_._621 and 1423766_._4_._peg_._622 and 1423766_._4_._peg_._623 and 1423766_._4_._peg_._624 and 1423766_._4_._peg_._625

adenosylcobalamin biosynthesis II (aerobic)
1. S-adenosyl-L-methionine:uroporphyrinogen-III C-methyltransferase (rxn05005_c), EC 2.1.1.107
   S-Adenosyl-L-methionine + UroporphyrinogenIII <=> S-Adenosyl-homocysteine + H+ + Precorrin 1  (cytosol)
   Genes: 1423766_._4_._peg_._677
2. S-adenosyl-L-methionine:precorrin-1 C-methyltransferase (rxn05006_c), EC 2.1.1.107
   S-Adenosyl-L-methionine + Precorrin 1 <=> S-Adenosyl-homocysteine + Precorrin 2  (cytosol)
   Genes: 1423766_._4_._peg_._677

Carbon fixation in photosynthetic organisms
1. D-fructose-6-phosphate D-erythrose-4-phosphate-lyase (adding phosphate; acetyl-phosphate-forming) (rxn00548_c), EC 4.1.2.22
   Phosphate + D-fructose-6-phosphate => H2O + Acetylphosphate + D-Erythrose4-phosphate  (cytosol)
   Genes: 1423766_._4_._peg_._1377 or 1423766_._4_._peg_._983 or 1423766_._4_._peg_._984
2. D-Fructose 6-phosphate:D-glyceraldehyde-3-phosphate glycolaldehyde transferase (rxn00785_c), EC 2.2.1.1
   D-fructose-6-phosphate + Glyceraldehyde3-phosphate <=> D-Xylulose5-phosphate + D-Erythrose4-phosphate  (cytosol)
   Genes: 1423766_._4_._peg_._2601

D-Alanine metabolism
1. alanine racemase (rxn00283_c), EC 5.1.1.1
   L-Alanine <=> D-Alanine  (cytosol)
   Genes: 1423766_._4_._peg_._1811 or 1423766_._4_._peg_._276
2. D-AlanineD-Alanine ligase (ADP-forming) (rxn00851_c), EC 6.3.2.4
   ATP + 2 D-Alanine => ADP + Phosphate + H+ + Ala-Ala  (cytosol)

Dioxin degradation
1. 2-Hydroxy-6-oxo-(2'-aminophenyl)-hexa-2,4-dienoate benzoylhydrolase (rxn03666_c), EC 3.7.1.-, 3.7.1.13
   H2O + 2-Hydroxy-6-oxo-(2'-aminophenyl)-hexa-2,4-dienoate <=> H+ + Anthranilate + Oxopent-4-enoate  (cytosol)
   Genes: 1423766_._4_._peg_._680

Citrate cycle (TCA cycle)
1. (S)-malate hydro-lyase (fumarate-forming) (rxn00799_c), EC 4.2.1.2
   L-Malate <=> H2O + Fumarate  (cytosol)
   Genes: 1423766_._4_._peg_._1243

Lipopolysaccharide biosynthesis
1. CTP:3-deoxy-D-manno-octulosonate cytidylyltransferase (rxn02405_c), EC 2.7.7.38
   CTP + KDO => PPi + H+ + CMP-KDO  (cytosol)
   Genes: 1423766_._4_._peg_._29

superpathway of methylglyoxal degradation
1. D-lactate dehydrogenase (rxn08783_c), EC 1.1.-.-, 1.1.2.4, 1.1.5.-
   D-Lactate + Ubiquinone-8 => Pyruvate + Ubiquinol-8  (cytosol)
   Genes: 1423766_._4_._peg_._1525 or 1423766_._4_._peg_._21 or 1423766_._4_._peg_._2619

dibenzothiophene desulfurization
1. 2'-hydroxybiphenyl-2-sulfinate sulfohydrolase (rxn05060_c), EC 3.13.1.3
   H2O + 2'-Hydroxybiphenyl-2-sulfinate <=> Sulfite + 2-Biphenylol  (cytosol)
   Genes: 1423766_._4_._peg_._1172 or 1423766_._4_._peg_._2513 or 1423766_._4_._peg_._2857

lactose degradation II
1. 3-Ketolactose galactohydrolase (rxn03273_c), EC 3.2.1.23
   H2O + 3-Ketolactose <=> beta-D-Glucose + 3-Keto-beta-D-galactose  (cytosol)
   Genes: 1423766_._4_._peg_._2851

Toluene degradation
1. (3S)-3-Hydroxyacyl-CoA:NAD+ oxidoreductase (rxn03860_c), EC 1.1.1.35
   NAD + (Hydroxymethylphenyl)succinyl-CoA <=> NADH + H+ + Benzoylsuccinyl-CoA  (cytosol)
   Genes: 1423766_._4_._peg_._2530 or 1423766_._4_._peg_._358

Carotenoid biosynthesis
1. violaxanthin-neoxanthin isomerase (epoxide-opening) (rxn04757_c), EC 5.3.99.9
   Violaxanthin <=> Neoxanthin  (cytosol)
   Genes: 1423766_._4_._peg_._2303 or 1423766_._4_._peg_._489
2. violaxanthin-neoxanthin isomerase (epoxide-opening) (rxn04760_c), EC 5.3.99.9
   9'-cis-Neoxanthin <=> 9-cis-Violaxanthin  (cytosol)
   Genes: 1423766_._4_._peg_._2303 or 1423766_._4_._peg_._489

Cyanoamino acid metabolism
1. (Z)-phenylacetaldehyde-oxime hydro-lyase (rxn07454_c), EC 4.99.1.7
   (Z)-Phenylacetaldehyde oxime <=> H2O + Benzyl cyanide  (cytosol)
   Genes: 1423766_._4_._peg_._1811

Metabolism of xenobiotics by cytochrome P450
1. Trichloroethanol:NAD+ oxidoreductase (rxn04908_c), EC 1.1.1.1
   NADH + H+ + Chloral hydrate <=> H2O + NAD + Trichloroethanol  (cytosol)
   Genes: 1423766_._4_._peg_._1356 or 1423766_._4_._peg_._1370 or 1423766_._4_._peg_._1718 or 1423766_._4_._peg_._1974 or 1423766_._4_._peg_._2128 or 1423766_._4_._peg_._2163 or 1423766_._4_._peg_._236 or 1423766_._4_._peg_._909

Glycosphingolipid biosynthesis - ganglio series
1. CMP-N-acetylneuraminate:alpha-N-acetylneuraminyl-2,3-beta-D-galactoside alpha-2,8-N-acetylneuraminyltransferase (rxn06735_c), EC 2.4.99.8
   CMP-N-acetylneuraminate + GM3 <=> CMP + H+ + GD3  (cytosol)
   Genes: 1423766_._4_._peg_._196
2. D-Galactosyl-N-acetyl-D-galactosaminyl-(N-acetylneuraminyl)-D- galactosyl-D-glucosylceramide galactohydrolase (rxn11612_c), EC 3.2.1.23
   H2O + GM1 <=> Galactose + GM2  (cytosol)
   Genes: 1423766_._4_._peg_._2851

Zeatin biosynthesis
1. 2-Isopentenyl-diphosphate:ATP delta2-isopentenyltransferase (rxn07841_c), EC 2.5.1.-, 2.5.1.112
   ATP + DMAPP <=> PPi + H+ + Isopentenyl-ATP  (cytosol)
   Genes: 1423766_._4_._peg_._150
2. 2-Isopentenyl-diphosphate:ADP delta2-isopentenyltransferase (rxn07842_c), EC 2.5.1.-, 2.5.1.112
   ADP + DMAPP <=> PPi + H+ + Isopentenyl-ADP  (cytosol)
   Genes: 1423766_._4_._peg_._150

L-lysine biosynthesis V
1. rxn04658 (rxn04658_c), EC 1.2.1.-
   NADPH + H+ + N2-Acetyl-L-aminoadipyl-delta-phosphate => NADP + Phosphate + N2-Acetyl-L-aminoadipate semialdehyde  (cytosol)
   Genes: 1423766_._4_._peg_._2198

Sesquiterpenoid and triterpenoid biosynthesis
1. (2E,6E)-farnesyl-diphosphate lyase [(3E,6E)-alpha-farnesene-forming] (rxn14294_c), EC 4.2.3.46
   Farnesyldiphosphate <=> PPi + H+ + alpha-Farnesene  (cytosol)
   Genes: 1423766_._4_._peg_._2658

Drug metabolism - other enzymes
1. 5-fluorouridine monophosphate:diphosphate phospho-alpha-D-ribosyl-transferase (rxn11759_c), EC 2.4.2.10
   PRPP + 5-FU <=> PPi + 5-Fluorouridine monophosphate  (cytosol)
   Genes: 1423766_._4_._peg_._817
2. 5'-deoxy-5-fluorocytidine aminohydrolase (rxn11749_c), EC 3.5.4.5
   H2O + H+ + 5'-Deoxy-5-fluorocytidine <=> NH3 + Doxifluridine  (cytosol)
   Genes: 1423766_._4_._peg_._199

Styrene degradation
1. AMID5 (rxn03839_c), EC 3.5.1.4
   H2O + Acrylamide => NH3 + Acrylate  (cytosol)
   Genes: 1423766_._4_._peg_._2855

C5-Branched dibasic acid metabolism
1. methyloxaloacetate carboxy-lyase (2-oxobutanoate-forming) (rxn00736_c), EC 4.1.1.3
   CO2 + 2-Oxobutyrate <=> H+ + Methyloxaloacetate  (cytosol)
   Genes: 1423766_._4_._peg_._122

sedoheptulose bisphosphate bypass
1. ATP:Sedoheptulose 7-phosphate 1-phosphotransferase (rxn01343_c), EC 2.7.1.11
   ATP + Sedoheptulose7-phosphate <=> ADP + H+ + Sedoheptulose 1,7-bisphosphate  (cytosol)
   Genes: 1423766_._4_._peg_._2798 or 1423766_._4_._peg_._301

pentose phosphate pathway (oxidative branch) I
1. D-glucose-6-phosphate:NADP+ 1-oxidoreductase (rxn00604_c), EC 1.1.1.363, 1.1.1.49
   NADP + D-glucose-6-phosphate <=> NADPH + H+ + 6-phospho-D-glucono-1-5-lactone  (cytosol)
   Genes: 1423766_._4_._peg_._1361

Caprolactam degradation
1. 2-Hydroxy-cyclohexan-1-one amidohydrolase (rxn03657_c), EC 3.5.2.-
   H2O + epsilon-Caprolactam <=> Epsilcapramine  (cytosol)
   Genes: 1423766_._4_._peg_._1379

superpathway of pentose and pentitol degradation
1. D-Arabinonate hydro-lyase (rxn02172_c), EC 4.2.1.5
   D-Arabinonate <=> H2O + 2-Dehydro-3-deoxy-D-xylonate  (cytosol)
   Genes: 1423766_._4_._peg_._1664

enterobacterial common antigen biosynthesis
1. UDP-N-acetyl-D-glucosamine:undecaprenyl-phosphate N-acetyl-D-glucosamine phosphotransferase (rxn08040_c), EC 2.7.8.33
   UDP-N-acetylglucosamine + Undecaprenylphosphate => UMP + Undecaprenyl diphospho N-acetyl-glucosamine  (cytosol)

L-leucine degradation I
1. 4-methyl-2-oxopentanoate:NAD+ oxidoreductase (CoA-mehtylpropanoylating) (rxn01207_c), EC 1.2.1.25
   NAD + CoA + 4MOP => NADH + CO2 + Isovaleryl-CoA  (cytosol)

L-isoleucine degradation I
1. (S)-3-methyl-2-oxopentanoate:NAD+ 2-oxidoreductase (CoA-methylbutanoylating) (rxn02269_c), EC 1.2.1.-, 1.2.1.25
   NAD + CoA + 3MOP => NADH + CO2 + 2-Methylbutyryl-CoA  (cytosol)